Pathway: Ascorbate and aldarate metabolism - Hymenobacter aerilatus
KEGG pathway haei00053
Organism: Hymenobacter aerilatus (Prokaryotes > Bacteria > Bacteroidota > Hymenobacter)
Projected from a reference pathway through KEGG orthologs, so not all of it need apply to this organism.
Class: Metabolism > Carbohydrate metabolism

[UDP-GlcA/GalA biosynthesis, UDP-Glc => UDP-GlcA => UDP-GalA (module M00999, complete in this genome)]
1) UDP-glucose => UDP-glucuronate. UDP-glucose + H2O + 2 NAD+ <=> UDP-glucuronate + 2 NADH + 2 H+ (R00286, EC 1.1.1.22). Catalysed by UDPglucose 6-dehydrogenase: MUN82_13535.
2) UDP-glucuronate <=> UDP-D-galacturonate (R01385, EC 5.1.3.6). Catalysed by UDP-glucuronate 4-epimerase: MUN82_07280.

[Further reactions]
L-Gulonate <=> L-Gulono-1,4-lactone. L-Gulono-1,4-lactone + H2O <=> L-Gulonate (R02933, EC 3.1.1.17). Catalysed by gluconolactonase: MUN82_17230, MUN82_19890.
L-Ribulose 5-phosphate <=> D-Xylulose 5-phosphate (R05850, EC 5.1.3.4). Catalysed by L-ribulose-5-phosphate 4-epimerase: MUN82_12220.
2,5-Dioxopentanoate <=> 2-Oxoglutarate. 2,5-Dioxopentanoate + NADP+ + H2O <=> 2-Oxoglutarate + NADPH + H+ (R00264, EC 1.2.1.26). Catalysed by 2,5-dioxopentanoate dehydrogenase: MUN82_09885.

[Modules complete in this genome]
UDP-GlcA/GalA biosynthesis, UDP-Glc => UDP-GlcA => UDP-GalA (M00999)
